Phosphate and sulfur in Pseudomonas resinovorans NBRC 106553
Subsystem of EMBL GEMs Pseudomonas resinovorans NBRC 106553, a genome-scale metabolic model of Pseudomonas resinovorans NBRC 106553. It holds 4 reactions and 2 genes.
The model file names no subsystems; reactions are grouped by the subsystem or pathway that their identifiers have in BiGG, VMH, KEGG or MetaCyc, so a group may be only a fragment of its pathway.

1. FmnRD dependent monooxygenase  methanesulfonate (FDMO_1)
   Methanesulfonate + O2 + Flavin mononucleotide reduced -> Formaldehyde + FMN + H+ + H2O + Sulfite  (cytosol)
   Genes: WP_016492885.1

2. Sulfite reductase  NADPH2 (SULR_1), EC 1.8.1.2
   4 H+ + 3 NADPH + Sulfite -> 3 H2O + Hydrogen sulfide + 3 NADP+  (cytosol)
   Genes: WP_016493956.1

3. FMN dependent monooxygenase  hexanesulfonate (FDMO3_1)
   O2 + Flavin mononucleotide reduced + Hexanesulfonate -> FMN + H+ + H2O + Sulfite + Hexanal  (cytosol)
   Genes: WP_016492885.1

4. FMN dependent monooxygenase  taurine (FDMO4_1)
   O2 + Taurine + Flavin mononucleotide reduced -> FMN + H+ + H2O + Sulfite + Aminoacetaldehyde  (cytosol)
   Genes: WP_016492885.1